MapMan bin: Protein degradation > peptide tagging > Ubiquitin (UBQ)-anchor addition (ubiquitylation) > UBQ-ligase E3 activities
Species: Chondrus crispus
Database: MapMan bin assignment (Mercator4 X4, Ensembl Plants 39)
Identifier: 19.4.1.5
Parent bin: Protein degradation > peptide tagging > Ubiquitin (UBQ)-anchor addition (ubiquitylation)
Child terms with annotated genes: Protein degradation > peptide tagging > Ubiquitin (UBQ)-anchor addition (ubiquitylation) > UBQ-ligase E3 activities > HECT E3 monomeric ligase (3); Protein degradation > peptide tagging > Ubiquitin (UBQ)-anchor addition (ubiquitylation) > UBQ-ligase E3 activities > RING-domain E3 ligase activities (15); Protein degradation > peptide tagging > Ubiquitin (UBQ)-anchor addition (ubiquitylation) > UBQ-ligase E3 activities > Cullin-based ubiquitylation complexes (8)

Protein degradation > peptide tagging > Ubiquitin (UBQ)-anchor addition (ubiquitylation) > UBQ-ligase E3 activities > HECT E3 monomeric ligase (3):
- CHC_T00002451001 (hypothetical protein)
- CHC_T00003204001 (hypothetical protein)
- CHC_T00005520001 (hypothetical protein)

Protein degradation > peptide tagging > Ubiquitin (UBQ)-anchor addition (ubiquitylation) > UBQ-ligase E3 activities > RING-domain E3 ligase activities (15):
- CHC_T00003966001 (hypothetical protein)
- CHC_T00007642001 (hypothetical protein)
- CHC_T00005071001 (hypothetical protein)
- CHC_T00004499001 (hypothetical protein)
- CHC_T00002816001 (hypothetical protein)
- CHC_T00002618001 (hypothetical protein)
- CHC_T00007799001 (hypothetical protein)
- CHC_T00000387001 (hypothetical protein)
- CHC_T00007036001 (hypothetical protein)
- CHC_T00006427001 (hypothetical protein)
- CHC_T00005498001 (hypothetical protein)
- CHC_T00004102001 (hypothetical protein)
- CHC_T00002144001 (hypothetical protein)
- CHC_T00007841001 (hypothetical protein)
- CHC_T00006430001 (hypothetical protein)

Protein degradation > peptide tagging > Ubiquitin (UBQ)-anchor addition (ubiquitylation) > UBQ-ligase E3 activities > Cullin-based ubiquitylation complexes (8):
- CHC_T00007652001 (hypothetical protein)
- CHC_T00004368001 (hypothetical protein)
- CHC_T00003849001 (hypothetical protein)
- CHC_T00006190001 (hypothetical protein)
- CHC_T00004956001 (hypothetical protein)
- CHC_T00005501001 (hypothetical protein)
- CHC_T00002851001 (hypothetical protein)
- CHC_T00009192001 (RING-box protein 1a)
